A KEGG organism pathway
Organism: Moraxella bovoculi (Prokaryotes > Bacteria > other Gammaproteobacteria > Moraxella)
Projected from a reference pathway through KEGG orthologs, so not all of it need apply to this organism.

Reactions:
Selenohomocysteine => L-Selenomethionine. Selenohomocysteine + 5-Methyltetrahydropteroyltri-L-glutamate <=> L-Selenomethionine + Tetrahydropteroyltri-L-glutamate (R09365, EC 2.1.1.14). Catalysed by 5-methyltetrahydropteroyltriglutamate--homocysteine methyltransferase: AAX09_04505.
L-Selenomethionine => Selenomethionyl-tRNA(Met). ATP + L-Selenomethionine + tRNA(Met) <=> AMP + Diphosphate + Selenomethionyl-tRNA(Met) (R04773, EC 6.1.1.10). Catalysed by methionyl-tRNA synthetase: metG (AAX09_03130).
Selenite => Hydrogen selenide. Hydrogen selenide + 3 NADP+ + 3 H2O <=> Selenite + 3 NADPH + 5 H+ (R03596, EC 1.8.1.9). Catalysed by thioredoxin reductase (NADPH): AAX09_08700.
Methylselenic acid => Methaneselenol. 2 NADPH + 2 H+ + Methylselenic acid <=> 2 NADP+ + 2 H2O + Methaneselenol (R09372, EC 1.8.1.9). Catalysed by thioredoxin reductase (NADPH): AAX09_08700.

Name of this pathway: Selenocompound metabolism - Moraxella bovoculi
KEGG pathway mbl00450
Class: Metabolism > Metabolism of other amino acids
